Organism: Georhizobium profundi. Proteins placed by automatic annotation (unreviewed entries).

Sub-pathway: AMP from IMP
Step 1 of 2: adenylosuccinate synthase (EC 6.3.4.4). Genes: purA (D5400_19145, A0A3Q8XQZ4)
  IMP + L-aspartate + GTP = N(6)-(1,2-dicarboxyethyl)-AMP + GDP + phosphate + 2 H(+) [RHEA:15753]
Step 2 of 2: adenylosuccinate lyase (EC 4.3.2.2). Genes: D5400_11230 (A0A3S9B4C0)
  (2S)-2-[5-amino-1-(5-phospho-beta-D-ribosyl)imidazole-4-carboxamido]succinate = 5-amino-1-(5-phospho-beta-D-ribosyl)imidazole-4-carboxamide + fumarate [RHEA:23920]
  N(6)-(1,2-dicarboxyethyl)-AMP = fumarate + AMP [RHEA:16853]

Pathway: AMP biosynthesis via de novo pathway (purine metabolism) in Georhizobium profundi.
